TRNA-queuosine biosynthesis in Ketogulonicigenium robustum

Class: tRNA modification. Proteins placed by automatic annotation (unreviewed entries).

Member: tRNA-guanosine(34) preQ1 transglycosylase (EC 2.4.2.29). Genes: tgt (BVG79_01170, A0A1W6NZ32)
  7-aminomethyl-7-carbaguanine + guanosine(34) in tRNA = 7-aminomethyl-7-carbaguanosine(34) in tRNA + guanine [RHEA:24104]
Member: S-adenosylmethionine:tRNA ribosyltransferase-isomerase (EC 2.4.99.17). Genes: queA (BVG79_01567, A0A1W6P0I5)
  7-aminomethyl-7-carbaguanosine(34) in tRNA + S-adenosyl-L-methionine = epoxyqueuosine(34) in tRNA + adenine + L-methionine + 2 H(+) [RHEA:32155]
Member: epoxyqueuosine reductase (EC 1.17.99.6). Genes: queG (BVG79_01673, A0A1W6P155)
  epoxyqueuosine(34) in tRNA + AH2 = queuosine(34) in tRNA + A + H2O [RHEA:32159]
